EMBL GEMs Sinorhizobium meliloti 1021: Galactose metabolism
Organism: Sinorhizobium meliloti 1021
4 reactions and 1 gene.
The model file names no subsystems; reactions are grouped by the subsystem or pathway that their identifiers have in BiGG, VMH, KEGG or MetaCyc, so a group may be only a fragment of its pathway.

reaction | equation | compartment | EC | gene rule | PMID
GALT: Galactose 1 phosphate uridylyltransferase | Alpha-D-Galactose 1-phosphate + H+ + UTP <=> Diphosphate + UDPgalactose | cytosol | 2.7.7.64 | - | -
RAFGH: Raffinose galactohydrolase | H2O + Raffinose => D-Galactose + Sucrose | cytosol | 3.2.1.22 | - | -
GLCAASE3: Beta-glucuronidase (tryptophanyl) | H2O + Tryptophanyl-beta-D-glucuronide => D-Glucuronate + H+ + L-Tryptophan | cytosol | - | NP_436544.1 | -
GLCURT: Glucuronosyltransferase (tryptophanyl) | L-Tryptophan + UDP-D-glucuronate <=> UDP + Tryptophanyl-beta-D-glucuronide | cytosol | - | - | -